Glycine and Serine Metabolism in Bifidobacterium tsurumiense JCM 13495
Subsystem of EMBL GEMs Bifidobacterium tsurumiense JCM 13495, a genome-scale metabolic model of Bifidobacterium tsurumiense JCM 13495. It holds 5 reactions and 7 genes.
The model file names no subsystems; reactions are grouped by the subsystem or pathway that their identifiers have in BiGG, VMH, KEGG or MetaCyc, so a group may be only a fragment of its pathway.

reaction | equation | compartment | EC | gene rule | PMID
PGCD: Phosphoglycerate dehydrogenase | 3-Phospho-D-glycerate + Nicotinamide adenine dinucleotide -> 3-Phosphohydroxypyruvate + H+ + Nicotinamide adenine dinucleotide - reduced | cytosol | 1.1.1.95 | WP_026642974.1 | -
PSERT: Phosphoserine transaminase | 3-Phosphohydroxypyruvate + L-Glutamate -> 2-Oxoglutarate + O-Phospho-L-serine | cytosol | 2.6.1.52 | WP_026641497.1 | -
PSP_L: Phosphoserine phosphatase (L-serine) | H2O + O-Phospho-L-serine -> Phosphate + L-Serine | cytosol | 3.1.3.3 | WP_026642867.1 or WP_034533850.1 | -
GHMT2r: Glycine hydroxymethyltransferase, reversible | L-Serine + 5,6,7,8-Tetrahydrofolate <-> Glycine + H2O + 5,10-Methylenetetrahydrofolate | cytosol | 2.1.2.1 | WP_026642702.1 | -
SERD_L: L-serine deaminase | L-Serine -> Ammonium + Pyruvate | cytosol | 4.3.1.19 | WP_026642099.1 or WP_081890993.1 | -

Genes: WP_026642702.1, WP_026642974.1, WP_026641497.1, WP_026642867.1, WP_034533850.1, WP_026642099.1, WP_081890993.1